# Base excision repair - Pistricoccus aurantiacus
KEGG pathway paur03410
Organism: Pistricoccus aurantiacus (Prokaryotes > Bacteria > other Gammaproteobacteria > Pistricoccus)
The steps and any description are KEGG's general ones. This genome's genes are matched to them by orthology.
Class: Genetic Information Processing > Replication and repair

[Genes]
* nth (FGL86_12360): endonuclease III [K10773; EC 3.2.2.-, 4.2.99.18]
* FGL86_12535: uracil-DNA glycosylase [K03648; EC 3.2.2.27]
* mutY (FGL86_05590): A/G-specific adenine glycosylase [K03575; EC 3.2.2.31]
* mutM (FGL86_06500): bifunctional DNA-formamidopyrimidine glycosylase/DNA-(apurinic or apyrimidinic site) lyase [K10563; EC 3.2.2.23, 4.2.99.18]
* FGL86_03245: endonuclease VIII [K05522; EC 3.2.2.-, 4.2.99.18]
* FGL86_00585: DNA-3-methyladenine glycosylase 2 family protein [K13529; EC 3.2.2.21]
* FGL86_01300: DNA-3-methyladenine glycosylase I [K01246; EC 3.2.2.20]
* FGL86_01285: uracil-DNA glycosylase [K21929; EC 3.2.2.27]
* FGL86_01510: UdgX family uracil-DNA binding protein [K21929; EC 3.2.2.27]
* xth (FGL86_03900): exodeoxyribonuclease III [K01142; EC 3.1.11.2]
* xthA (FGL86_14300): exodeoxyribonuclease III [K01142; EC 3.1.11.2]
* polA (FGL86_07185): DNA polymerase I [K02335; EC 2.7.7.7]
* FGL86_07755: DHH family phosphoesterase [K07462; EC 3.1.-.-]
* ligA (FGL86_01755): NAD-dependent DNA ligase LigA [K01972; EC 6.5.1.2]
* ligB (FGL86_11795): NAD-dependent DNA ligase LigB [K01972; EC 6.5.1.2]
